EMBL GEMs Spiroplasma mirum ATCC 29335 SMCA: Membrane Metabolism
Organism: Spiroplasma mirum ATCC 29335 SMCA
9 reactions.
The model file names no subsystems; reactions are grouped by the subsystem or pathway that their identifiers have in BiGG, VMH, KEGG or MetaCyc, so a group may be only a fragment of its pathway.

reaction | equation | compartment | EC | gene rule | PMID
FASm220 | 3 H+ + (S)-Methylmalonyl-CoA + 2 Nicotinamide adenine dinucleotide phosphate - reduced + Arachidic acid => CO2 + Coenzyme A + H2O + 2 Nicotinamide adenine dinucleotide phosphate + Methyl behenic acid | cytosol | - | - | -
FASm240 | 3 H+ + (S)-Methylmalonyl-CoA + 2 Nicotinamide adenine dinucleotide phosphate - reduced + Methyl behenic acid => CO2 + Coenzyme A + H2O + 2 Nicotinamide adenine dinucleotide phosphate + Dimethyl lignoceric acid | cytosol | - | - | -
FASm260 | 3 H+ + (S)-Methylmalonyl-CoA + 2 Nicotinamide adenine dinucleotide phosphate - reduced + Dimethyl lignoceric acid => CO2 + Coenzyme A + H2O + 2 Nicotinamide adenine dinucleotide phosphate + Tri-methyl hexacosanoate | cytosol | - | - | -
FASm280 | 3 H+ + (S)-Methylmalonyl-CoA + 2 Nicotinamide adenine dinucleotide phosphate - reduced + Tri-methyl hexacosanoate => CO2 + Coenzyme A + H2O + 2 Nicotinamide adenine dinucleotide phosphate + Tetra-methyl octacosanoate | cytosol | - | - | -
PDIMAS | 2 H+ + 2 Tetra-methyl octacosanoate + Phthiocerol A => 2 H2O + Phthiocerol dimycocerosate A (Mtb) | cytosol | - | - | -
PREPTHS | 14 H+ + 2 Malonyl-CoA + 2 (S)-Methylmalonyl-CoA + 10 Nicotinamide adenine dinucleotide phosphate - reduced + Eicosanoyl-ACP (n-C20:0) => 2 CO2 + 4 Coenzyme A + 5 H2O + 10 Nicotinamide adenine dinucleotide phosphate + Phthiocerol precursor bound ACP | cytosol | - | - | -
PREPHACPH | H2O + Phthiocerol precursor bound ACP => Acyl carrier protein + H+ + Phthiocerol precursor | cytosol | - | - | -
PHTHDLS | H+ + Phthiocerol precursor => CO2 + Phthiodolone | cytosol | - | - | -
PHTHS | S-Adenosyl-L-methionine + Nicotinamide adenine dinucleotide phosphate - reduced + Phthiodolone => S-Adenosyl-L-homocysteine + Nicotinamide adenine dinucleotide phosphate + Phthiocerol A | cytosol | - | - | -